# Tyrosine metabolism - Massilia antarctica
KEGG pathway manc00350
Organism: Massilia antarctica (Prokaryotes > Bacteria > Betaproteobacteria > Massilia)
Projected from a reference pathway through KEGG orthologs, so not all of it need apply to this organism.
Class: Metabolism > Amino acid metabolism

## Tyrosine degradation, tyrosine => homogentisate (module M00044, partly present)
(1) L-Tyrosine <=> 3-(4-Hydroxyphenyl)pyruvate. L-Tyrosine + 2-Oxoglutarate <=> 3-(4-Hydroxyphenyl)pyruvate + L-Glutamate (R00734, EC 2.6.1.57, 2.6.1.9). Catalysed by histidinol-phosphate aminotransferase: IV454_06920, IV454_16515; aromatic-amino-acid transaminase: IV454_31125.
(2) 3-(4-Hydroxyphenyl)pyruvate => Homogentisate. 3-(4-Hydroxyphenyl)pyruvate + Oxygen <=> Homogentisate + CO2 (R02521, EC 1.13.11.27). Catalysed by 4-hydroxyphenylpyruvate dioxygenase: hppD (IV454_09665).
(3) Homogentisate => 4-Maleylacetoacetate. Reaction R02519. No gene is listed for this step.
(4) 4-Maleylacetoacetate <=> 4-Fumarylacetoacetate (R03181, EC 5.2.1.2). Catalysed by maleylacetoacetate isomerase: maiA (IV454_31015).
(5) 4-Fumarylacetoacetate => Acetoacetate + Fumarate. Acetoacetate + Fumarate <=> 4-Fumarylacetoacetate + H2O (R01364, EC 3.7.1.2). Catalysed by fumarylacetoacetate (FAA) hydrolase: IV454_00980, IV454_31020.

## Further reactions
* 3-Fumarylpyruvate => Pyruvate + Fumarate. 3-Fumarylpyruvate + H2O <=> Fumarate + Pyruvate (R01085, EC 3.7.1.20). Catalysed by fumarylpyruvate hydrolase: IV454_17170.
* Succinate semialdehyde => Succinate. Succinate semialdehyde + NAD+ + H2O <=> Succinate + NADH + H+ (R00713, EC 1.2.1.16). Catalysed by succinate-semialdehyde dehydrogenase / glutarate-semialdehyde dehydrogenase: gabD (IV454_04650).
* Succinate semialdehyde => Succinate. Succinate semialdehyde + NADP+ + H2O <=> Succinate + NADPH + H+ (R00714, EC 1.2.1.16, 1.2.1.79). Catalysed by succinate-semialdehyde dehydrogenase / glutarate-semialdehyde dehydrogenase: gabD.
* 3,4-Dihydroxyphenylethyleneglycol <=> 3,4-Dihydroxymandelaldehyde. 3,4-Dihydroxyphenylethyleneglycol + NAD+ <=> 3,4-Dihydroxymandelaldehyde + NADH + H+ (R04880, EC 1.1.1.1). Catalysed by S-(hydroxymethyl)glutathione dehydrogenase / alcohol dehydrogenase: IV454_13350.
